4-hydroxybenzoate biosynthesis I (eukaryotes)

Organism: Zea mays CML322
Source: MaizeGDB_E2P2_CML322 E2P2 pathway table (computationally predicted pathway/genome database)

Steps:
1. L-tyrosine + 2-oxoglutarate <=> 3-(4-hydroxyphenyl)pyruvate + L-glutamate (EC 2.6.1.1, 2.6.1.57, 2.6.1.5, 2.6.1.27; TYROSINE-AMINOTRANSFERASE-RXN)
   enzyme: aspartate transaminase, encoded by Zm00025ab125720, Zm00025ab126360, Zm00025ab142220, Zm00025ab242930, Zm00025ab292970, Zm00025ab294420, Zm00025ab349390, Zm00025ab349660
2. 3-(4-hydroxyphenyl)pyruvate + NADH + H+ => (R+)-3-(4-hydroxyphenyl)lactate + NAD+ (EC 1.1.1.110; HYDROXYPHENYLPYRUVATE-REDUCTASE-RXN)
   no enzyme is linked to this step in the database
3. (E)-4-coumaroyl-CoA + (R+)-3-(4-hydroxyphenyl)lactate <=> 4-coumarate + (R)-3-(4-hydroxyphenyl)lactoyl-CoA (EC 2.8.3.17; RXN-19897)
   no enzyme is linked to this step in the database
4. 4-coumarate + H2O => 4-hydroxybenzaldehyde + acetate (EC 3.7.1; RXN-8871)
   no enzyme is linked to this step in the database
5. 4-hydroxybenzaldehyde + NAD+ + H2O => 4-hydroxybenzoate + NADH + 2 H+ (EC 1.2.1.64; HYDROXYBENZALDEHYDE-OXIDATION-NAD-RXN)
   no enzyme is linked to this step in the database

Genes (8): Zm00025ab125720, Zm00025ab126360, Zm00025ab142220, Zm00025ab242930, Zm00025ab292970, Zm00025ab294420, Zm00025ab349390, Zm00025ab349660

Identifier: PWY-5754
Synonyms: p-hydroxybenzoate biosynthesis I (eukaryotes)
Pathway class: 4-Hydroxybenzoate Biosynthesis
Linked pathways: 4-hydroxybenzoate -> ubiquinol-6 biosynthesis from 4-hydroxybenzoate (eukaryotic); chorismate -> chorismate biosynthesis I
Evidence in the reference record: computational
